A KEGG organism pathway
Organism: Phlebotomus papatasi (Eukaryotes > Animals > Insects > Diptera)
The steps and any description are KEGG's general ones. This genome's genes are matched to them by orthology.
Only part of this genome's gene assignments is listed here.

[Genes]
- RpI1 (129802076): DNA-directed RNA polymerase I subunit RPA1 [K02999; EC 2.7.7.6]
- RpI12 (129810088): DNA-directed RNA polymerase I subunit RPA12 [K03000]
- RpI135 (129806648): DNA-directed RNA polymerase I subunit RPA2 [K03002; EC 2.7.7.6]
- Polr1F (129810136): DNA-directed RNA polymerase I subunit RPA43 [K03004]
- Polr1E (129799530): DNA-directed RNA polymerase I subunit RPA49 [K03005]
- RpII215 (129801859): DNA-directed RNA polymerase II subunit RPB1 [K03006; EC 2.7.7.6]
- Rpb10 (129801623): DNA-directed RNA polymerases I, II, and III subunit RPABC5 [K03007]
- Rpb11 (129807896): DNA-directed RNA polymerase II subunit RPB11 [K03008]
- Rpb12 (129803165): DNA-directed RNA polymerases I, II, and III subunit RPABC4 [K03009]
- RpII140 (129798951): DNA-directed RNA polymerase II subunit RPB2 [K03010; EC 2.7.7.6]
- RpII33 (129803810): DNA-directed RNA polymerase II subunit RPB3 [K03011]
- Polr2D (129806903): DNA-directed RNA polymerase II subunit RPB4 [K03012]
- Rpb5 (129809860): DNA-directed RNA polymerases I, II, and III subunit RPABC1 [K03013]
- RpII18 (129800970): DNA-directed RNA polymerases I, II, and III subunit RPABC2 [K03014]
- Rpb7 (129810302): DNA-directed RNA polymerase II subunit RPB7 [K03015]
- Rpb8 (129802276): DNA-directed RNA polymerases I, II, and III subunit RPABC3 [K03016]
- RpII15 (129805293): DNA-directed RNA polymerase II subunit RPB9 [K03017]
- Polr3A (129799416): DNA-directed RNA polymerase III subunit RPC1 [K03018; EC 2.7.7.6]
- Polr3K (129801276): DNA-directed RNA polymerase III subunit RPC11 [K03019]
- l(2)37Cg (129807597): DNA-directed RNA polymerases I and III subunit RPAC2 [K03020]
- RpIII128 (129809459): DNA-directed RNA polymerase III subunit RPC2 [K03021; EC 2.7.7.6]
- Polr3H (129802205): DNA-directed RNA polymerase III subunit RPC8 [K03022]
- Polr3C (129799419): DNA-directed RNA polymerase III subunit RPC3 [K03023]
- Polr3G (129802292): DNA-directed RNA polymerase III subunit RPC7 [K03024]
- Polr3F (129809847): DNA-directed RNA polymerase III subunit RPC6 [K03025]
- RpIIIC53 (129797885): DNA-directed RNA polymerase III subunit RPC4 [K03026]
- Polr1C (129806552): DNA-directed RNA polymerases I and III subunit RPAC1 [K03027]
- Polr3E (129800503): DNA-directed RNA polymerase III subunit RPC5 [K14721]
- Polr2M (129810395): DNA-directed RNA polymerase II subunit GRINL1A [K21987]
- Polr3I (129806952): DNA-directed RNA polymerase III subunit RPC9 [K25304]

Name of this pathway: RNA polymerase - Phlebotomus papatasi
KEGG pathway ppap03020
Class: Genetic Information Processing > Transcription
